Organism: Salvia bowleyana
Source: MapMan bin assignment (PLAZA 5.0)

Genes assigned to this bin (1):
- SalBow7G3268

MapMan bin: Cytoskeleton organisation > microtubular network > microtubule Tubulin heterodimer formation > gamma-Tubulin Ring Complex (gamma-TuRC) > component GCP5
Identifier: 20.1.2.1.5
Parent bin: Cytoskeleton organisation > microtubular network > microtubule Tubulin heterodimer formation > gamma-Tubulin Ring Complex (gamma-TuRC)
